Organism: Schrenkiella parvula
Source: MapMan bin assignment (PLAZA 5.0)

Genes assigned to this bin (1):
- Sp1g08350

MapMan bin: RNA processing > pre-mRNA splicing > U2-type-intron-specific major spliceosome > U2 small nuclear ribonucleoprotein particle (snRNP) > protein factor (U2A)
Identifier: 16.2.1.2.1
Parent bin: RNA processing > pre-mRNA splicing > U2-type-intron-specific major spliceosome > U2 small nuclear ribonucleoprotein particle (snRNP)
